Organism: Prasinoderma coloniale
Source: MapMan bin assignment (PLAZA 5.0)

Genes assigned to this bin (1):
- PRCOL_00006285

MapMan bin: Cell cycle organisation > DNA replication > elongation > DNA polymerase epsilon complex > non-catalytic component Dpb4
Identifier: 13.2.3.3.3
Parent bin: Cell cycle organisation > DNA replication > elongation > DNA polymerase epsilon complex
